Polypeptide chain elongation in Actinomadura harenae

Class: Protein biosynthesis. Proteins placed by automatic annotation (unreviewed entries).

Other members. Genes: efp (EBO15_19355, A0A3M2M0F2)
